A KEGG organism pathway
Organism: Neisseria macacae (Prokaryotes > Bacteria > Betaproteobacteria > Neisseria)
Derived from the reference map by orthology, which does not show that the pathway is active here.
Only part of this genome's gene assignments is listed here.

Reaction sequence 1:
1. D-Fructose 6-phosphate => D-Glucosamine 6-phosphate. L-Glutamine + D-Fructose 6-phosphate <=> L-Glutamate + D-Glucosamine 6-phosphate (R00768, EC 2.6.1.16). Catalysed by glutamine---fructose-6-phosphate transaminase (isomerizing): glmS (MON40_00190).
2. D-Glucosamine 6-phosphate <=> alpha-D-Glucosamine 1-phosphate. alpha-D-Glucosamine 1-phosphate <=> D-Glucosamine 6-phosphate (R02060, EC 5.4.2.10). Catalysed by phosphoglucosamine mutase: glmM (MON40_03605).
3. alpha-D-Glucosamine 1-phosphate => N-Acetyl-alpha-D-glucosamine 1-phosphate. Acetyl-CoA + alpha-D-Glucosamine 1-phosphate <=> CoA + N-Acetyl-alpha-D-glucosamine 1-phosphate (R05332, EC 2.3.1.157). Catalysed by bifunctional UDP-N-acetylglucosamine pyrophosphorylase / glucosamine-1-phosphate N-acetyltransferase: glmU (MON40_00085).
4. N-Acetyl-alpha-D-glucosamine 1-phosphate => UDP-N-acetyl-alpha-D-glucosamine. UTP + N-Acetyl-alpha-D-glucosamine 1-phosphate <=> Diphosphate + UDP-N-acetyl-alpha-D-glucosamine (R00416, EC 2.7.7.23). Catalysed by bifunctional UDP-N-acetylglucosamine pyrophosphorylase / glucosamine-1-phosphate N-acetyltransferase: glmU.
5. UDP-N-acetyl-alpha-D-glucosamine => UDP-N-acetyl-3-(1-carboxyvinyl)-D-glucosamine. Phosphoenolpyruvate + UDP-N-acetyl-alpha-D-glucosamine <=> UDP-N-acetyl-3-(1-carboxyvinyl)-D-glucosamine + Orthophosphate (R00660, EC 2.5.1.7). Catalysed by UDP-N-acetylglucosamine 1-carboxyvinyltransferase: murA (MON40_13290).
6. UDP-N-acetyl-3-(1-carboxyvinyl)-D-glucosamine => UDP-N-acetylmuramate. UDP-N-acetylmuramate + NAD+ <=> UDP-N-acetyl-3-(1-carboxyvinyl)-D-glucosamine + NADH + H+ (R03191, EC 1.3.1.98). Catalysed by UDP-N-acetylmuramate dehydrogenase: murB (MON40_06785). Alternatively: UDP-N-acetylmuramate + NADP+ <=> UDP-N-acetyl-3-(1-carboxyvinyl)-D-glucosamine + NADPH + H+ (R03192, EC 1.3.1.98). Catalysed by UDP-N-acetylmuramate dehydrogenase: murB.

Reaction sequence 2:
1. 1,6-Anhydro-N-acetyl-beta-muramate => N-Acetylmuramic acid 6-phosphate. ATP + 1,6-Anhydro-N-acetyl-beta-muramate + H2O <=> ADP + N-Acetylmuramic acid 6-phosphate (R12755, EC 2.7.1.170). Catalysed by anhydro-N-acetylmuramic acid kinase: MON40_11115.
2. N-Acetylmuramic acid 6-phosphate => N-Acetylmuramate. N-Acetylmuramic acid 6-phosphate + H2O <=> N-Acetylmuramate + Orthophosphate (R11785, EC 3.1.3.105). Catalysed by N-acetyl-D-muramate 6-phosphate phosphatase: MON40_03770.
3. N-Acetylmuramate => N-Acetylmuramic acid alpha-1-phosphate. N-Acetylmuramate + ATP <=> N-Acetylmuramic acid alpha-1-phosphate + ADP (R11024, EC 2.7.1.221). Catalysed by N-acetylmuramate 1-kinase: MON40_00930.
4. N-Acetylmuramic acid alpha-1-phosphate => UDP-N-acetylmuramate. N-Acetylmuramic acid alpha-1-phosphate + UTP <=> UDP-N-acetylmuramate + Diphosphate (R11025, EC 2.7.7.99). Catalysed by N-acetyl-alpha-D-muramate 1-phosphate uridylyltransferase: MON40_02455.

Reaction sequence 3:
1. alpha-D-Glucose => alpha-D-Glucose 6-phosphate. ATP + alpha-D-Glucose <=> ADP + alpha-D-Glucose 6-phosphate (R01786, EC 2.7.1.2). Catalysed by glucokinase: MON40_02995.
2. alpha-D-Glucose 6-phosphate <=> D-Glucose 1-phosphate. D-Glucose 1-phosphate <=> alpha-D-Glucose 6-phosphate (R00959, EC 5.4.2.2). Catalysed by phosphomannomutase / phosphoglucomutase: MON40_09080.
3. D-Glucose 1-phosphate <=> UDP-glucose. UTP + D-Glucose 1-phosphate <=> Diphosphate + UDP-glucose (R00289, EC 2.7.7.9). Catalysed by UTP--glucose-1-phosphate uridylyltransferase: galU (MON40_05990).

Further reactions:
D-Mannose 6-phosphate <=> D-Mannose 1-phosphate (R01818, EC 5.4.2.8). Catalysed by phosphomannomutase / phosphoglucomutase: MON40_09080.
N-Acetyl-D-glucosamine => N-Acetyl-alpha-D-glucosamine 1-phosphate. N-Acetyl-D-glucosamine + ATP <=> N-Acetyl-alpha-D-glucosamine 1-phosphate + ADP (R08968, EC 2.7.1.162, 2.7.1.-). Catalysed by N-acetylmuramate 1-kinase: MON40_00930.
Chitobiose => N-Acetyl-D-glucosamine. Chitobiose + H2O <=> 2 N-Acetyl-D-glucosamine (R00022, EC 3.2.1.52). Catalysed by beta-N-acetylhexosaminidase: nagZ (MON40_10615).
alpha-D-Glucose 6-phosphate <=> beta-D-Fructose 6-phosphate (R02740, EC 5.3.1.9). Catalysed by glucose-6-phosphate isomerase: pgi (MON40_02980), pgi (MON40_11015).
alpha-D-Glucose 6-phosphate <=> D-Fructose 6-phosphate (R13199, EC 5.3.1.9). Catalysed by glucose-6-phosphate isomerase: pgi.
D-Glucose 1-phosphate => dTDP-glucose. dTTP + D-Glucose 1-phosphate <=> Diphosphate + dTDP-glucose (R02328, EC 2.7.7.24). Catalysed by glucose-1-phosphate thymidylyltransferase: rfbA (MON40_09765).
D-Mannose => D-Mannose 6-phosphate. Protein N(pi)-phospho-L-histidine + D-Mannose <=> Protein histidine + D-Mannose 6-phosphate (R02630, EC 2.7.1.191). Catalysed by mannose PTS system EIIA component: MON40_00530.
D-Fructose => D-Fructose 6-phosphate. ATP + D-Fructose <=> ADP + D-Fructose 6-phosphate (R00760, EC 2.7.1.4). Catalysed by fructokinase: MON40_10800.

This pathway is Amino sugar and nucleotide sugar metabolism - Neisseria macacae.
KEGG pathway nmb00520
Class: Metabolism > Glycan biosynthesis and metabolism

Modules complete in this genome:
UDP-Glc biosynthesis, Glc => UDP-Glc (M00549)
UDP-GlcNAc biosynthesis, prokaryotes, Fru-6P => UDP-GlcNAc (M00909)
UDP-MurNAc biosynthesis, Fru-6P => UDP-MurNAc (M00995)
UDP-MurNAc biosynthesis, anhMurNAc => UDP-MurNAc (M00996)
